Thymidylate biosynthesis in Ignavigranum ruoffiae CPL 242382-20

Genome GCF_023195815.2 (Bacilli); 3 of 7 orthologous groups present.

- Dut, dUTP pyrophosphatase (dUTPase) (COG0756; EC 3.6.1.23): M0R79_RS00080 (WP_248417166.1, 177 aa)
- ThyA, Thymidylate synthase (COG0207; EC 2.1.1.45): M0R79_RS04870 (WP_248417189.1, 314 aa)
- Tmk, Thymidylate kinase (COG0125; EC 2.7.4.9): M0R79_RS08630 (WP_248417042.1, 210 aa)
Not found in this genome: NrdD (COG1328), Dcd (COG0717), Dut2 (COG4508), ThyX (COG1351)
